Pathway: Biosynthesis of unsaturated fatty acids - Arthrobacter citreus
KEGG pathway acit01040
Organism: Arthrobacter citreus (Prokaryotes > Bacteria > Actinomycetota > Arthrobacter)
Genes are placed on KEGG's reference pathway by orthology. The organism may not use every step.
Class: Metabolism > Lipid metabolism

## Reactions
  Palmitoyl-CoA => Hexadecanoic acid. Palmitoyl-CoA + H2O <=> CoA + Hexadecanoic acid (R01274, EC 3.1.2.2, 3.1.2.-). Catalysed by acyl-CoA thioesterase I: HPK19_13155.
